Organism: Brachypodium distachyon
Source: MapMan bin assignment (PLAZA 5.0)

Scaffold nucleoporin (1):
- LOC100830650 (nuclear pore complex protein NUP160)

Scaffold nucleoporin (1):
- LOC100836812 (E3 ubiquitin-protein ligase HOS1)

Scaffold nucleoporin (1):
LOC100840966

Scaffold nucleoporin (1):
- LOC100845532 (nuclear pore complex protein NUP133)

Scaffold nucleoporin (1):
- LOC100846343 (nuclear pore complex protein NUP96)

Scaffold nucleoporin (1):
- LOC100830016 (nuclear pore complex protein NUP85)

Scaffold nucleoporin (1):
- LOC100834630 (nuclear pore complex protein NUP43)

Scaffold nucleoporin (1):
- LOC100832457 (protein SEH1)

Scaffold nucleoporin (1):
LOC100842806

Scaffold nucleoporin (2):
- LOC100830773 (protein RAE1)
- LOC100846303 (protein RAE1)

MapMan bin: Protein translocation > nucleus > nucleocytoplasmic transport > nuclear pore complex (NPC) > outer ring
Identifier: 23.5.1.1.1
Parent bin: Protein translocation > nucleus > nucleocytoplasmic transport > nuclear pore complex (NPC)
Child terms with annotated genes: Protein translocation > nucleus > nucleocytoplasmic transport > nuclear pore complex (NPC) > outer ring > scaffold nucleoporin (NUP160) (1); Protein translocation > nucleus > nucleocytoplasmic transport > nuclear pore complex (NPC) > outer ring > scaffold nucleoporin (ELYS) (1); Protein translocation > nucleus > nucleocytoplasmic transport > nuclear pore complex (NPC) > outer ring > scaffold nucleoporin (NUP107) (1); Protein translocation > nucleus > nucleocytoplasmic transport > nuclear pore complex (NPC) > outer ring > scaffold nucleoporin (NUP133) (1); Protein translocation > nucleus > nucleocytoplasmic transport > nuclear pore complex (NPC) > outer ring > scaffold nucleoporin (NUP96/MOS3) (1); Protein translocation > nucleus > nucleocytoplasmic transport > nuclear pore complex (NPC) > outer ring > scaffold nucleoporin (NUP75/85) (1); Protein translocation > nucleus > nucleocytoplasmic transport > nuclear pore complex (NPC) > outer ring > scaffold nucleoporin (NUP43) (1); Protein translocation > nucleus > nucleocytoplasmic transport > nuclear pore complex (NPC) > outer ring > scaffold nucleoporin (SEH1) (1); Protein translocation > nucleus > nucleocytoplasmic transport > nuclear pore complex (NPC) > outer ring > scaffold nucleoporin (ALADIN) (1); Protein translocation > nucleus > nucleocytoplasmic transport > nuclear pore complex (NPC) > outer ring > scaffold nucleoporin (RAE1) (2)
